A KEGG organism pathway
Organism: Qipengyuania soli (Prokaryotes > Bacteria > Alphaproteobacteria > Qipengyuania)
Genes are placed on KEGG's reference pathway by orthology. The organism may not use every step.

[Genes]
  rpoB (IRL76_11430): DNA-directed RNA polymerase subunit beta [K03043; EC 2.7.7.6]
  rpoC (IRL76_11425): DNA-directed RNA polymerase subunit beta' [K03046; EC 2.7.7.6]
  IRL76_07695: DNA-directed RNA polymerase subunit alpha [K03040; EC 2.7.7.6]
  IRL76_10860: DNA-directed RNA polymerase subunit omega [K03060; EC 2.7.7.6]

Name of this pathway: RNA polymerase - Qipengyuania soli
KEGG pathway qso03020
Class: Genetic Information Processing > Transcription
